Protein sumoylation in Chionis minor

Class: Protein modification. Proteins placed by automatic annotation (unreviewed entries).

Other members. Genes: Pias4 (CHIMIN_R14771, A0A7K7F152), Pias3 (CHIMIN_R10339, A0A7K7FD11), Nsmce2 (CHIMIN_R12807, A0A7K7FHQ4), Pias1 (CHIMIN_R05610, A0A7K7FSG6), Pias2 (CHIMIN_R11517, A0A7K7FY31)
